A KEGG organism pathway
Organism: Nestor notabilis (Kea) (Eukaryotes > Animals > Birds > Psittaciformes)
Genes are placed on KEGG's reference pathway by orthology. The organism may not use every step.

[Interactions and regulation (reference wiring, genes placed by orthology)]
HRAS/KRAS/NRAS activates RAF1.
RAF1 activates MAP2K1/MAP2K2 by phosphorylation.
MAP2K1/MAP2K2 activates 104408030 [ERK] by phosphorylation.
104408030 [ERK] activates PLA2G4F group (PLA2G4F, PLA2G4A, 104400190 [PLA2G4], 104401234 [PLA2G4], 104406443 [PLA2G4], 104406772 [PLA2G4], 104406773 [PLA2G4], 104408796 [PLA2G4], 104408827 [PLA2G4]).
VEGFA activates KDR.
KDR activates PLCG2/104405992 [PLCG1]/104412289 [PLCG1], PTK2, PXN, CDC42, PIK3CB group (PIK3CB, PIK3CD, PIK3CA, PIK3R3, PIK3R1, 104413180 [PIK3R1_2_3]) and SRC.
PLCG2/104405992 [PLCG1]/104412289 [PLCG1] activates PPP3CB/104402580 [PPP3C]/104404202 [PPP3C] and PLA2G4F group via Calcium cation.
PLCG2/104405992 [PLCG1]/104412289 [PLCG1] activates 104408442 [PRKCA]/104405779 [PRKCB] via Diacylglycerol.
104408442 [PRKCA]/104405779 [PRKCB] activates RAF1.
PPP3CB/104402580 [PPP3C]/104404202 [PPP3C] activates NFATC2 by dephosphorylation.
NFATC2 induces expression of PTGS2.
SRC activates PIK3CB group.
PIK3CB group activates RAC2/RAC3/104400851 [RAC1] and 104404908 [AKT]/104405182 [AKT]/104408229 [AKT] via Phosphatidylinositol-3,4,5-trisphosphate.
104404908 [AKT]/104405182 [AKT]/104408229 [AKT] inhibits 104401644 [CASP9] by phosphorylation.
CDC42 activates MAPK14 group (MAPK14, 104400700 [P38], 104411368 [P38], 104411495 [P38]).
MAPK14 group activates MAPKAPK2/MAPKAPK3 by phosphorylation.

[Genes]
VEGFA (104404672): vascular endothelial growth factor A [K05448]
KDR (104409530): vascular endothelial growth factor receptor 2 [K05098; EC 2.7.10.1]
104405992: LOW QUALITY PROTEIN: 1-phosphatidylinositol 4,5-bisphosphate phosphodiesterase gamma-1-like [K01116; EC 3.1.4.11]
104412289: LOW QUALITY PROTEIN: 1-phosphatidylinositol 4,5-bisphosphate phosphodiesterase gamma-1-like [K01116; EC 3.1.4.11]
PLCG2 (104402843): 1-phosphatidylinositol 4,5-bisphosphate phosphodiesterase gamma-2 [K05859; EC 3.1.4.11]
104408442: protein kinase C alpha type [K02677; EC 2.7.11.13]
104405779: protein kinase C beta type [K19662; EC 2.7.11.13]
HRAS (104412858): GTPase HRas [K02833]
KRAS (104409733): GTPase KRas isoform X1 [K07827]
NRAS (104401663): GTPase NRas [K07828]
RAF1 (104411647): RAF proto-oncogene serine/threonine-protein kinase isoform X1 [K04366; EC 2.7.11.1]
MAP2K1 (104408199): dual specificity mitogen-activated protein kinase kinase 1 [K04368; EC 2.7.12.2]
MAP2K2 (104404578): dual specificity mitogen-activated protein kinase kinase 2 [K04369; EC 2.7.12.2]
104408030: LOW QUALITY PROTEIN: mitogen-activated protein kinase 1-like [K04371; EC 2.7.11.24]
104400190: cytosolic phospholipase A2 epsilon-like [K16342; EC 3.1.1.4]
104401234: cytosolic phospholipase A2 epsilon-like [K16342; EC 3.1.1.4]
104406443: cytosolic phospholipase A2 epsilon-like [K16342; EC 3.1.1.4]
104406772: cytosolic phospholipase A2 epsilon-like [K16342; EC 3.1.1.4]
104406773: cytosolic phospholipase A2 epsilon-like [K16342; EC 3.1.1.4]
PLA2G4F (104408794): cytosolic phospholipase A2 zeta [K16342; EC 3.1.1.4]
104408796: LOW QUALITY PROTEIN: cytosolic phospholipase A2 epsilon-like [K16342; EC 3.1.1.4]
104408827: cytosolic phospholipase A2 beta-like [K16342; EC 3.1.1.4]
PLA2G4A (104410211): cytosolic phospholipase A2 [K16342; EC 3.1.1.4]
104402580: serine/threonine-protein phosphatase 2B catalytic subunit gamma isoform-like [K04348; EC 3.1.3.16]
104404202: serine/threonine-protein phosphatase 2B catalytic subunit alpha isoform-like [K04348; EC 3.1.3.16]
PPP3CB (104409001): serine/threonine-protein phosphatase 2B catalytic subunit beta isoform isoform X1 [K04348; EC 3.1.3.16]
NFATC2 (104405455): nuclear factor of activated T-cells, cytoplasmic 2 [K17332]
PTGS2 (104399258): prostaglandin G/H synthase 2 isoform X1 [K11987; EC 1.14.99.1]
PTK2 (104408133): focal adhesion kinase 1 [K05725; EC 2.7.10.2]
PXN (104402661): paxillin [K05760]
CDC42 (104409697): cell division control protein 42 homolog isoform X1 [K04393]
104400700: mitogen-activated protein kinase 11-like [K04441; EC 2.7.11.24]
104411368: mitogen-activated protein kinase 13-like [K04441; EC 2.7.11.24]
MAPK14 (104411369): mitogen-activated protein kinase 14 [K04441; EC 2.7.11.24]
104411495: LOW QUALITY PROTEIN: mitogen-activated protein kinase 12-like [K04441; EC 2.7.11.24]
MAPKAPK2 (104412612): MAP kinase-activated protein kinase 2 [K04443; EC 2.7.11.1]
MAPKAPK3 (104405753): MAP kinase-activated protein kinase 3 [K04444; EC 2.7.11.1]
SRC (104407970): LOW QUALITY PROTEIN: proto-oncogene tyrosine-protein kinase Src [K05704; EC 2.7.10.2]
PIK3CB (104399557): phosphatidylinositol 4,5-bisphosphate 3-kinase catalytic subunit beta isoform isoform X1 [K00922; EC 2.7.1.153]
PIK3CD (104404492): phosphatidylinositol 4,5-bisphosphate 3-kinase catalytic subunit delta isoform [K00922; EC 2.7.1.153]
PIK3CA (104408510): LOW QUALITY PROTEIN: phosphatidylinositol 4,5-bisphosphate 3-kinase catalytic subunit alpha isoform [K00922; EC 2.7.1.153]
PIK3R3 (104403579): phosphatidylinositol 3-kinase regulatory subunit gamma [K02649]
PIK3R1 (104410866): phosphatidylinositol 3-kinase regulatory subunit alpha isoform X1 [K02649]
104413180: LOW QUALITY PROTEIN: phosphatidylinositol 3-kinase regulatory subunit beta-like [K02649]
104400851: ras-related C3 botulinum toxin substrate 1-like [K04392]
RAC2 (104412405): ras-related C3 botulinum toxin substrate 2 [K07860]
RAC3 (104402957): ras-related C3 botulinum toxin substrate 3 [K07861]
104404908: LOW QUALITY PROTEIN: RAC-beta serine/threonine-protein kinase-like [K04456; EC 2.7.11.1]
104405182: RAC-alpha serine/threonine-protein kinase [K04456; EC 2.7.11.1]
104408229: RAC-gamma serine/threonine-protein kinase-like [K04456; EC 2.7.11.1]
104401644: caspase-9-like [K04399; EC 3.4.22.62]

Name of this pathway: VEGF signaling pathway - Nestor notabilis (Kea)
KEGG pathway nnt04370
Class: Environmental Information Processing > Signal transduction
